Clusters of the STRING functional association network
Organism: Rosa chinensis
Each line gives the genes, then the name.

A0A2P6P8W6, A0A2P6PZE9, A0A2P6R0X5, A0A2P6RUW9, A0A2P6SCB6 -> Chaperonin TCP-1, conserved site
A0A2P6PAP2, A0A2P6PI79, A0A2P6R1D4, A0A2P6R6K0, A0A2P6S647 -> Mixed, incl. CP12 domain, and Glyceraldehyde 3-phosphate dehydrogenase, NAD(P) binding domain
A0A2P6P216, A0A2P6PVA4, A0A2P6QTK6, A0A2P6QXI8, A0A2P6R1F7, A0A2P6REU0, A0A2P6RIX6, A0A2P6SKB3, A0A2P6SKB6, A0A2P6SKB8 -> Mixed, incl. Casparian strip membrane protein domain, and Bax inhibitor 1-related
A0A2P6PVA4, A0A2P6QXI8, A0A2P6SKB3, A0A2P6SKB6, A0A2P6SKB8 -> Bax inhibitor 1-related, and Casparian strip membrane protein domain
A0A2P6PA68, A0A2P6PCS6, A0A2P6PHD6, A0A2P6PR79, A0A2P6PR84, A0A2P6PXR9, A0A2P6PYB5, A0A2P6QK85, A0A2P6QX90, A0A2P6R032, A0A2P6R1A0, A0A2P6R8W9, A0A2P6R942, A0A2P6R9D7, A0A2P6RA26, A0A2P6RH71, A0A2P6RSC9, A0A2P6RTB8, A0A2P6RVK0, A0A2P6S958, A0A2P6S991, A0A2P6S992, A0A2P6S9F4, A0A2P6SHN7, A0A2P6SI70, A0A2P6SII4, A0A2P6SMD9, A0A2P6SN65, A0A2P6SN82, A0A2P6SNA8 -> Mixed, incl. UreF domain superfamily, and Multidrug and toxic compound extrusion family, eukaryotic
A0A2P6PA68, A0A2P6PCS6, A0A2P6PR79, A0A2P6PR84, A0A2P6PXR9, A0A2P6PYB5, A0A2P6QK85, A0A2P6R032, A0A2P6R8W9, A0A2P6R942, A0A2P6R9D7, A0A2P6RH71, A0A2P6RSC9, A0A2P6RTB8, A0A2P6RVK0, A0A2P6S958, A0A2P6S991, A0A2P6S992, A0A2P6S9F4, A0A2P6SMD9 -> Mixed, incl. UreF domain superfamily, and Short-chain carboxylesterase activity
A0A2P6PA68, A0A2P6PCS6, A0A2P6PXR9, A0A2P6PYB5, A0A2P6R032, A0A2P6R9D7, A0A2P6RH71, A0A2P6RSC9, A0A2P6RTB8, A0A2P6RVK0, A0A2P6S958, A0A2P6S991, A0A2P6S992, A0A2P6S9F4, A0A2P6SMD9 -> Mixed, incl. UreF domain superfamily, and PPPDE peptidase domain
A0A2P6PA68, A0A2P6PCS6, A0A2P6PXR9, A0A2P6PYB5, A0A2P6R032, A0A2P6R9D7, A0A2P6RH71, A0A2P6RVK0, A0A2P6S958, A0A2P6SMD9 -> Mixed, incl. PPPDE peptidase domain, and UreF
A0A2P6PA68, A0A2P6PXR9, A0A2P6R9D7, A0A2P6RH71, A0A2P6RVK0 -> Mixed, incl. Regulation of starch biosynthetic process, and PPPDE peptidase domain
A0A2P6PR79, A0A2P6PR84, A0A2P6QK85, A0A2P6R8W9, A0A2P6R942 -> Short-chain carboxylesterase activity, and Diacylglycerol acyltransferase
A0A2P6PHD6, A0A2P6QX90, A0A2P6R1A0, A0A2P6RA26, A0A2P6SHN7, A0A2P6SI70, A0A2P6SII4, A0A2P6SN65, A0A2P6SN82, A0A2P6SNA8 -> Multidrug and toxic compound extrusion family, eukaryotic, and Salt stress response/antifungal
A0A2P6QX90, A0A2P6R1A0, A0A2P6RA26, A0A2P6SII4, A0A2P6SN65 -> Multidrug and toxic compound extrusion family, eukaryotic, and Salt stress response/antifungal
A0A2P6P2F6, A0A2P6P7C4, A0A2P6P832, A0A2P6PIW7, A0A2P6PZQ9, A0A2P6Q4I1, A0A2P6QJY1, A0A2P6R351, A0A2P6R379, A0A2P6R385, A0A2P6R3H5, A0A2P6R7U2, A0A2P6RJW9, A0A2P6RLT4, A0A2P6RQC2, A0A2P6RXH0, A0A2P6RXH5, A0A2P6RXI9, A0A2P6SM42, A0A2P6SMG8, A0A2P6SMZ3 -> Mixed, incl. Acid phosphatase, plant, and Pyroglutamyl peptidase
A0A2P6P2F6, A0A2P6P7C4, A0A2P6P832, A0A2P6QJY1, A0A2P6R351, A0A2P6R379, A0A2P6R385, A0A2P6RLT4, A0A2P6RQC2, A0A2P6SMG8, A0A2P6SMZ3 -> Mixed, incl. L-phenylalanine biosynthetic process, and TAP-like protein
A0A2P6P7C4, A0A2P6P832, A0A2P6R379, A0A2P6R385, A0A2P6SMG8, A0A2P6SMZ3 -> L-phenylalanine biosynthetic process, and Multidrug and toxic compound extrusion family, eukaryotic
A0A2P6P2F6, A0A2P6QJY1, A0A2P6R351, A0A2P6RLT4, A0A2P6RQC2 -> Mixed, incl. TAP-like protein, and ATP-binding cassette transporter, PDR-like subfamily G, domain 1
A0A2P6PIW7, A0A2P6PZQ9, A0A2P6Q4I1, A0A2P6R3H5, A0A2P6R7U2, A0A2P6RJW9, A0A2P6RXH0, A0A2P6RXH5, A0A2P6RXI9, A0A2P6SM42 -> Acid phosphatase, plant, and Pyroglutamyl peptidase
A0A2P6Q4I1, A0A2P6R3H5, A0A2P6R7U2, A0A2P6RXI9, A0A2P6SM42 -> Pyroglutamyl peptidase, and Acid phosphatase, plant
A0A2P6P1G5, A0A2P6P1W3, A0A2P6P418, A0A2P6P422, A0A2P6P484, A0A2P6PD27, A0A2P6PHS0, A0A2P6PQE3, A0A2P6PQE5, A0A2P6PRU9, A0A2P6PRV2, A0A2P6PSV8, A0A2P6PSW6, A0A2P6PZ57, A0A2P6PZC0, A0A2P6Q1T6, A0A2P6Q1U1, A0A2P6Q1U2, A0A2P6Q3D3, A0A2P6Q3I0, A0A2P6QKH0, A0A2P6QXK3, A0A2P6R1U5, A0A2P6R411, A0A2P6RA64, A0A2P6RAY7, A0A2P6REE7, A0A2P6RHT8, A0A2P6RIX5, A0A2P6RKS6, A0A2P6RPK4, A0A2P6RQT8, A0A2P6RYQ0, A0A2P6RZH2, A0A2P6S1V9, A0A2P6S2S3, A0A2P6SBW0, A0A2P6SPC4, A0A2P6SPM7 -> Mixed, incl. Nucleoside transporter, and Protein spinster-like
A0A2P6P1G5, A0A2P6P418, A0A2P6P422, A0A2P6PHS0, A0A2P6PQE3, A0A2P6PQE5, A0A2P6PRU9, A0A2P6PRV2, A0A2P6PSV8, A0A2P6PSW6, A0A2P6PZ57, A0A2P6PZC0, A0A2P6Q1T6, A0A2P6Q1U1, A0A2P6Q1U2, A0A2P6QKH0, A0A2P6QXK3, A0A2P6R1U5, A0A2P6RA64, A0A2P6REE7, A0A2P6RIX5, A0A2P6RKS6, A0A2P6RPK4, A0A2P6RQT8, A0A2P6RZH2, A0A2P6S1V9, A0A2P6SBW0, A0A2P6SPC4, A0A2P6SPM7 -> Mixed, incl. Protein spinster-like, and Tetracycline resistance protein TetA/multidrug resistance protein MdtG
A0A2P6P418, A0A2P6P422, A0A2P6PHS0, A0A2P6PQE3, A0A2P6PRU9, A0A2P6PRV2, A0A2P6PSV8, A0A2P6PSW6, A0A2P6PZ57, A0A2P6PZC0, A0A2P6Q1U1, A0A2P6QXK3, A0A2P6RA64, A0A2P6REE7, A0A2P6RPK4, A0A2P6RQT8, A0A2P6RZH2, A0A2P6S1V9, A0A2P6SBW0, A0A2P6SPC4, A0A2P6SPM7 -> Mixed, incl. Protein spinster-like, and Tetracycline resistance protein TetA/multidrug resistance protein MdtG
A0A2P6P418, A0A2P6P422, A0A2P6PRU9, A0A2P6PRV2, A0A2P6PSV8, A0A2P6PSW6, A0A2P6PZ57, A0A2P6PZC0, A0A2P6Q1U1, A0A2P6QXK3, A0A2P6RA64, A0A2P6REE7, A0A2P6RZH2, A0A2P6SBW0, A0A2P6SPC4, A0A2P6SPM7 -> Mixed, incl. Tetracycline resistance protein TetA/multidrug resistance protein MdtG, and Molybdate-anion transporter
A0A2P6PRU9, A0A2P6PRV2, A0A2P6PSV8, A0A2P6PSW6, A0A2P6PZ57, A0A2P6PZC0, A0A2P6RA64, A0A2P6RZH2, A0A2P6SBW0, A0A2P6SPM7 -> Mixed, incl. Tetracycline resistance protein TetA/multidrug resistance protein MdtG, and Ion channel regulatory protein UNC-93
A0A2P6PRU9, A0A2P6PRV2, A0A2P6RA64, A0A2P6RZH2, A0A2P6SPM7 -> Ion channel regulatory protein UNC-93, and Quaternary ammonium group transport
A0A2P6P418, A0A2P6P422, A0A2P6Q1U1, A0A2P6QXK3, A0A2P6REE7, A0A2P6SPC4 -> Molybdate-anion transporter, and Macromolecule depalmitoylation
A0A2P6P1G5, A0A2P6Q1T6, A0A2P6Q1U2, A0A2P6QKH0, A0A2P6R1U5, A0A2P6RKS6 -> BRO1 domain-containing protein BROX, and Cation/H+ exchanger, CPA1 family
A0A2P6P484, A0A2P6Q3D3, A0A2P6R411, A0A2P6RAY7, A0A2P6RHT8, A0A2P6RYQ0 -> Nucleoside transporter, and Positive regulation of organ growth
A0A2P6P2C3, A0A2P6P2D0, A0A2P6P2D5, A0A2P6P7M5, A0A2P6P8W1, A0A2P6PCK4, A0A2P6PGJ3, A0A2P6PHV8, A0A2P6PKB8, A0A2P6QF83, A0A2P6QSU2, A0A2P6RDK7, A0A2P6RHF7, A0A2P6RIJ1, A0A2P6RMI3, A0A2P6RPV1, A0A2P6RPV2, A0A2P6RQ11, A0A2P6RQM2, A0A2P6RVT6, A0A2P6RWZ1, A0A2P6RX13, A0A2P6RZJ5, A0A2P6S2M3, A0A2P6S3W2, A0A2P6SMC8 -> Mixed, incl. Sulfite exporter TauE/SafE, and Inorganic H+ pyrophosphatase
A0A2P6P2C3, A0A2P6P2D0, A0A2P6PGJ3, A0A2P6PHV8, A0A2P6QF83, A0A2P6QSU2, A0A2P6RDK7, A0A2P6RMI3, A0A2P6RQM2, A0A2P6RWZ1, A0A2P6RX13, A0A2P6RZJ5, A0A2P6S3W2 -> Mixed, incl. Sulfite exporter TauE/SafE, and Inorganic H+ pyrophosphatase
A0A2P6P2C3, A0A2P6P2D0, A0A2P6PHV8, A0A2P6RDK7, A0A2P6RWZ1, A0A2P6RZJ5, A0A2P6S3W2 -> Inorganic H+ pyrophosphatase, and Sulfite exporter TauE/SafE
A0A2P6P2D5, A0A2P6P7M5, A0A2P6P8W1, A0A2P6PCK4, A0A2P6PKB8, A0A2P6RHF7, A0A2P6RIJ1, A0A2P6RPV1, A0A2P6RPV2, A0A2P6RQ11, A0A2P6RVT6, A0A2P6S2M3, A0A2P6SMC8 -> Mixed, incl. Glucose-6-phosphate exchanger SLC37A1/ SLC37A2, and Phloem loading
A0A2P6P8W1, A0A2P6RHF7, A0A2P6RIJ1, A0A2P6RQ11, A0A2P6SMC8 -> Glucose-6-phosphate exchanger SLC37A1/ SLC37A2, and PCO_ADO
A0A2P6P2D5, A0A2P6P7M5, A0A2P6PCK4, A0A2P6PKB8, A0A2P6RVT6, A0A2P6S2M3 -> Mixed, incl. Phloem loading, and Bile acid:sodium symporter
A0A2P6P2D3, A0A2P6P2Y1, A0A2P6P2Y8, A0A2P6P400, A0A2P6P424, A0A2P6P5J7, A0A2P6PDF8, A0A2P6PEL0, A0A2P6PH69, A0A2P6PWB5, A0A2P6PZ12, A0A2P6Q2U5, A0A2P6Q513, A0A2P6Q920, A0A2P6QB07, A0A2P6QBW5, A0A2P6QBW8, A0A2P6QD30, A0A2P6QGC6, A0A2P6QIU6, A0A2P6QKR2, A0A2P6QNK3, A0A2P6QNM9, A0A2P6QSC7, A0A2P6QWS3, A0A2P6QZ72, A0A2P6R1N0, A0A2P6R4C9, A0A2P6R5E7, A0A2P6R671, A0A2P6R830, A0A2P6R832, A0A2P6R8J8, A0A2P6RMY5, A0A2P6RN13, A0A2P6RQ17, A0A2P6RS82, A0A2P6RTS2, A0A2P6S0F2, A0A2P6S1F8, A0A2P6S1M4, A0A2P6S1V2, A0A2P6S421, A0A2P6SHP4, A0A2P6SMG5, A0A2P6SPA6 -> Mixed, incl. Stimuli-sensing channels, and Malate transmembrane transport
A0A2P6P2Y1, A0A2P6P2Y8, A0A2P6P400, A0A2P6P424, A0A2P6P5J7, A0A2P6PDF8, A0A2P6PEL0, A0A2P6PH69, A0A2P6PZ12, A0A2P6Q2U5, A0A2P6Q513, A0A2P6Q920, A0A2P6QB07, A0A2P6QBW5, A0A2P6QBW8, A0A2P6QD30, A0A2P6QGC6, A0A2P6QIU6, A0A2P6QKR2, A0A2P6QNK3, A0A2P6QNM9, A0A2P6QSC7, A0A2P6QWS3, A0A2P6QZ72, A0A2P6R5E7, A0A2P6R671, A0A2P6R830, A0A2P6R832, A0A2P6RMY5, A0A2P6RN13, A0A2P6RQ17, A0A2P6RS82, A0A2P6RTS2, A0A2P6S0F2, A0A2P6S1F8, A0A2P6S1M4, A0A2P6S1V2, A0A2P6S421, A0A2P6SHP4, A0A2P6SMG5, A0A2P6SPA6 -> Mixed, incl. Stimuli-sensing channels, and Malate transmembrane transport
A0A2P6P2Y1, A0A2P6P2Y8, A0A2P6P400, A0A2P6P424, A0A2P6P5J7, A0A2P6PDF8, A0A2P6PEL0, A0A2P6PZ12, A0A2P6Q2U5, A0A2P6Q513, A0A2P6QBW5, A0A2P6QBW8, A0A2P6QD30, A0A2P6QIU6, A0A2P6QKR2, A0A2P6QNK3, A0A2P6QNM9, A0A2P6QWS3, A0A2P6R671, A0A2P6R830, A0A2P6R832, A0A2P6RMY5, A0A2P6RN13, A0A2P6RS82, A0A2P6S0F2, A0A2P6S1M4, A0A2P6S1V2, A0A2P6SHP4, A0A2P6SMG5, A0A2P6SPA6 -> Stimuli-sensing channels, and Alpha-ketoglutarate transport
A0A2P6PRS4, A0A2P6Q5I1, A0A2P6QCF1, A0A2P6QKA1, A0A2P6QPD2, A0A2P6QQ10, A0A2P6QQC4, A0A2P6QQJ5, A0A2P6QS20, A0A2P6QWU8, A0A2P6QZ83, A0A2P6R4S3, A0A2P6R5V9, A0A2P6S4T2, A0A2P6SE86 -> Prefoldin complex
A0A2P6P2Y1, A0A2P6P2Y8, A0A2P6P400, A0A2P6P424, A0A2P6P5J7, A0A2P6PDF8, A0A2P6PZ12, A0A2P6Q2U5, A0A2P6QBW5, A0A2P6QBW8, A0A2P6QD30, A0A2P6QIU6, A0A2P6QKR2, A0A2P6QNK3, A0A2P6QNM9, A0A2P6QWS3, A0A2P6R671, A0A2P6R830, A0A2P6R832, A0A2P6RN13, A0A2P6RS82, A0A2P6S0F2, A0A2P6S1V2, A0A2P6SHP4, A0A2P6SPA6 -> Stimuli-sensing channels, and Alpha-ketoglutarate transport
A0A2P6P2Y8, A0A2P6P400, A0A2P6P424, A0A2P6P5J7, A0A2P6PDF8, A0A2P6PZ12, A0A2P6Q2U5, A0A2P6QBW8, A0A2P6QD30, A0A2P6QIU6, A0A2P6QKR2, A0A2P6QWS3, A0A2P6RS82, A0A2P6S1V2 -> Serine/threonine-protein kinase OSR1/WNK, CCT domain, and Stimuli-sensing channels
A0A2P6P400, A0A2P6P424, A0A2P6P5J7, A0A2P6QIU6, A0A2P6QWS3 -> Serine/threonine-protein kinase OSR1/WNK, CCT domain, and STE20-related kinase adapter protein alpha/beta-like
